LPS lipid A biosynthesis in Lactobacillus hamsteri DSM 5661 = JCM 6256

Class: Bacterial outer membrane biogenesis. Proteins placed by automatic annotation (unreviewed entries).

Member: glucosamine-1-phosphate N-acetyltransferase (EC 2.3.1.157); UDP-N-acetylglucosamine diphosphorylase (EC 2.7.7.23). Genes: glmU (FC39_GL001698, A0A0R1YF20)
  alpha-D-glucosamine 1-phosphate + acetyl-CoA = N-acetyl-alpha-D-glucosamine 1-phosphate + CoA + H(+) [RHEA:13725]
  N-acetyl-alpha-D-glucosamine 1-phosphate + UTP + H(+) = UDP-N-acetyl-alpha-D-glucosamine + diphosphate [RHEA:13509]
